Dimethylallyl diphosphate biosynthesis in Paenibacillus baekrokdamisoli

Class: Isoprenoid biosynthesis. Proteins placed by automatic annotation (unreviewed entries).

Sub-pathway: dimethylallyl diphosphate from (2E)-4-hydroxy-3-methylbutenyl diphosphate
Step 1 of 1: 4-hydroxy-3-methylbut-2-enyl diphosphate reductase (EC 1.17.7.4). Genes: ispH (Back11_29430, A0A3G9JCE9)
  isopentenyl diphosphate + 2 oxidized [2Fe-2S]-[ferredoxin] + H2O = (2E)-4-hydroxy-3-methylbut-2-enyl diphosphate + 2 reduced [2Fe-2S]-[ferredoxin] + 2 H(+) [RHEA:24488]
  dimethylallyl diphosphate + 2 oxidized [2Fe-2S]-[ferredoxin] + H2O = (2E)-4-hydroxy-3-methylbut-2-enyl diphosphate + 2 reduced [2Fe-2S]-[ferredoxin] + 2 H(+) [RHEA:24825]
